A KEGG organism pathway
Organism: Flavobacterium commune (Prokaryotes > Bacteria > Bacteroidota > Flavobacterium)
Derived from the reference map by orthology, which does not show that the pathway is active here.

[Genes]
  BIW12_11000: DNA-directed RNA polymerase subunit beta [K03043; EC 2.7.7.6]
  BIW12_11005: DNA-directed RNA polymerase subunit beta' [K03046; EC 2.7.7.6]
  BIW12_03460: DNA-directed RNA polymerase subunit alpha [K03040; EC 2.7.7.6]

Name of this pathway: RNA polymerase - Flavobacterium commune
KEGG pathway fcm03020
Class: Genetic Information Processing > Transcription
